One subsystem of Clostridium_fungisolvens_TW1 (FreilichLab/Supplementary_methanogenesis), a genome-scale metabolic model of Clostridium fungisolvens: 9 reactions and 6 genes.
The model file names no subsystems; reactions are grouped by the subsystem or pathway that their identifiers have in BiGG, VMH, KEGG or MetaCyc, so a group may be only a fragment of its pathway.

1. 2,3,4,5-Tetrahydrodipicolinate:NADP+ oxidoreductase, EC 1.3.1.26
   H+ + Dihydrodipicolinate + NADPH -> NADP + tetrahydrodipicolinate  (cytosol_0)

2. Acetyl-CoA:L-2,3,4,5-tetrahydrodipicolinate N2-acetyltransferase, EC 2.3.1.89
   Acetyl-CoA + tetrahydrodipicolinate + H2O <-> L-2-Acetamido-6-oxopimelate + CoA  (cytosol_0)
   Genes: fig_6666666_901739_peg_2923

3. Acetyl-L,L-diaminopimelate aminotransferase, EC 2.6.1.-
   2-Oxoglutarate + N-acetyl-LL-2,6-diaminopimelate <-> L-Glutamate + L-2-Acetamido-6-oxopimelate  (cytosol_0)
   Genes: fig_6666666_901739_peg_2921

4. N6-Acetyl-LL-2,6-diaminoheptanedioate amidohydrolase, EC 3.5.1.47
   N-acetyl-LL-2,6-diaminopimelate + H2O <-> LL-2,6-Diaminopimelate + Acetate  (cytosol_0)
   Genes: fig_6666666_901739_peg_3013 or fig_6666666_901739_peg_1066

5. LL-2,6-Diaminoheptanedioate 2-epimerase, EC 5.1.1.7
   LL-2,6-Diaminopimelate <-> meso-2,6-Diaminopimelate  (cytosol_0)
   Genes: fig_6666666_901739_peg_3005

6. UDP N acetylmuramoyl L alanyl D glutamate L meso 2 6 diaminoheptanedioate gamma ligase ADP forming, EC 6.3.2.13
   meso-2,6-Diaminopimelate + ATP + UDP-N-acetylmuramoyl-L-alanyl-D-glutamate -> Phosphate + H+ + UDP-N-acetylmuramoyl-L-alanyl-D-gamma-glutamyl-meso-2-6-diaminopimelate + ADP  (cytosol_0)

7. UDP N acetylmuramoyl L alanyl D glutamyl meso 2 6 diaminoheptanedioate D alanyl D alanine ligaseADP forming, EC 6.3.2.10, 6.3.2.15
   ATP + UDP-N-acetylmuramoyl-L-alanyl-D-gamma-glutamyl-meso-2-6-diaminopimelate + Ala-Ala -> Phosphate + H+ + UDP-N-acetylmuramoyl-L-alanyl-D-glutamyl-6-carboxy-L-lysyl-D-alanyl- D-alanine + ADP  (cytosol_0)

8. meso 2 6 diaminoheptanedioate carboxy lyase L lysine forming, EC 4.1.1.20
   meso-2,6-Diaminopimelate + H+ -> CO2 + L-Lysine  (cytosol_0)
   Genes: fig_6666666_901739_peg_185

9. rxn03012, EC 3.5.99.-
   L-2-Amino-6-oxopimelate -> H+ + tetrahydrodipicolinate + H2O  (cytosol_0)

Genes: fig_6666666_901739_peg_185, fig_6666666_901739_peg_3013, fig_6666666_901739_peg_1066, fig_6666666_901739_peg_3005, fig_6666666_901739_peg_2921, fig_6666666_901739_peg_2923

Subsystem: Lysine biosynthesis